A KEGG organism pathway
Organism: Ferroplasma acidarmanus (Prokaryotes > Archaea > Thermoplasmatota > Ferroplasma)
Genes are placed on KEGG's reference pathway by orthology. The organism may not use every step.

Reaction sequence 1
1) Oxaloacetate + Acetyl-CoA <=> Citrate. Citrate + CoA <=> Acetyl-CoA + H2O + Oxaloacetate (R00351, EC 2.3.3.1). Catalysed by citrate synthase: FACI_IFERC01G0185, FACI_IFERC01G0249.
2) Citrate <=> Isocitrate. Citrate <=> cis-Aconitate + H2O (R01325, EC 4.2.1.3). Catalysed by aconitate hydratase A / 2-methylisocitrate dehydratase: FACI_IFERC01G1728. Then: Isocitrate <=> cis-Aconitate + H2O (R01900, EC 4.2.1.3). Catalysed by aconitate hydratase A / 2-methylisocitrate dehydratase: FACI_IFERC01G1728. Alternatively: Citrate <=> Isocitrate (R01324, EC 4.2.1.3). Catalysed by aconitate hydratase A / 2-methylisocitrate dehydratase: FACI_IFERC01G1728.
3) Isocitrate => 2-Oxoglutarate. Isocitrate + NADP+ <=> Oxalosuccinate + NADPH + H+ (R01899, EC 1.1.1.42). Catalysed by isocitrate dehydrogenase: FACI_IFERC01G0368, FACI_IFERC01G0736. Then: Oxalosuccinate <=> 2-Oxoglutarate + CO2 (R00268, EC 1.1.1.42). Catalysed by isocitrate dehydrogenase: FACI_IFERC01G0368, FACI_IFERC01G0736. Alternatively: Isocitrate + NADP+ <=> 2-Oxoglutarate + CO2 + NADPH + H+ (R00267, EC 1.1.1.42). Catalysed by isocitrate dehydrogenase: FACI_IFERC01G0368, FACI_IFERC01G0736.

Reaction sequence 2
1) Pyruvate + Thiamin diphosphate => 2-(alpha-Hydroxyethyl)thiamine diphosphate. Pyruvate + Thiamin diphosphate <=> 2-(alpha-Hydroxyethyl)thiamine diphosphate + CO2 (R00014, EC 1.2.4.1). Catalysed by pyruvate dehydrogenase E1 component subunit alpha: FACI_IFERC01G0866; pyruvate dehydrogenase E1 component subunit beta: FACI_IFERC01G0867.
2) 2-(alpha-Hydroxyethyl)thiamine diphosphate + Enzyme N6-(lipoyl)lysine <=> [Dihydrolipoyllysine-residue acetyltransferase] S-acetyldihydrolipoyllysine + Thiamin diphosphate (R03270, EC 1.2.4.1). Catalysed by pyruvate dehydrogenase E1 component subunit alpha: FACI_IFERC01G0866; pyruvate dehydrogenase E1 component subunit beta: FACI_IFERC01G0867.
3) [Dihydrolipoyllysine-residue acetyltransferase] S-acetyldihydrolipoyllysine <=> Acetyl-CoA + Enzyme N6-(dihydrolipoyl)lysine. Acetyl-CoA + Enzyme N6-(dihydrolipoyl)lysine <=> CoA + [Dihydrolipoyllysine-residue acetyltransferase] S-acetyldihydrolipoyllysine (R02569, EC 2.3.1.12). Catalysed by pyruvate dehydrogenase E2 component (dihydrolipoyllysine-residue acetyltransferase): FACI_IFERC01G0868.
Alternative to steps 1-3: Pyruvate => Acetyl-CoA. Pyruvate + CoA + NAD+ <=> Acetyl-CoA + CO2 + NADH + H+ (R00209, EC 1.2.1.104). Catalysed by pyruvate dehydrogenase E1 component subunit alpha: FACI_IFERC01G0866; pyruvate dehydrogenase E1 component subunit beta: FACI_IFERC01G0867; dihydrolipoyl dehydrogenase: FACI_IFERC01G0869, FACI_IFERC01G1839; pyruvate dehydrogenase E2 component (dihydrolipoyllysine-residue acetyltransferase): FACI_IFERC01G0868. Alternatively: 2 Reduced ferredoxin + Acetyl-CoA + CO2 + 2 H+ <=> 2 Oxidized ferredoxin + Pyruvate + CoA (R01196, EC 1.2.7.11). Catalysed by 2-oxoglutarate/2-oxoacid ferredoxin oxidoreductase subunit alpha: FACI_IFERC01G1588, FACI_IFERC01G1738; 2-oxoglutarate/2-oxoacid ferredoxin oxidoreductase subunit beta: FACI_IFERC01G1589, FACI_IFERC01G1739.
4) Enzyme N6-(dihydrolipoyl)lysine <=> Enzyme N6-(lipoyl)lysine. Enzyme N6-(dihydrolipoyl)lysine + NAD+ <=> Enzyme N6-(lipoyl)lysine + NADH + H+ (R07618, EC 1.8.1.4). Catalysed by dihydrolipoyl dehydrogenase: FACI_IFERC01G0869, FACI_IFERC01G1839.

Reaction sequence 3 (genes listed for only part of it)
1) Acetyl-CoA + Oxaloacetate <=> Citrate. Reaction R00351 (FACI_IFERC01G0185, FACI_IFERC01G0249), as in step 1 of reaction sequence 1.
2) Citrate <=> Isocitrate. Reaction R01325 (FACI_IFERC01G1728), as in step 2 of reaction sequence 1. Then: Reaction R01900 (FACI_IFERC01G1728), as in step 2 of reaction sequence 1. Alternatively: Reaction R01324 (FACI_IFERC01G1728), as in step 2 of reaction sequence 1.
3) Isocitrate => 2-Oxoglutarate. Reaction R01899 (FACI_IFERC01G0368, FACI_IFERC01G0736), as in step 3 of reaction sequence 1. Then: Reaction R00268 (FACI_IFERC01G0368, FACI_IFERC01G0736), as in step 3 of reaction sequence 1. Alternatively: Reaction R00267 (FACI_IFERC01G0368, FACI_IFERC01G0736), as in step 3 of reaction sequence 1.
4) 2-Oxoglutarate + Enzyme N6-(lipoyl)lysine => [Dihydrolipoyllysine-residue succinyltransferase] S-succinyldihydrolipoyllysine. Reaction R00621 then R03316 or R01700. No gene is listed for this step.
5) [Dihydrolipoyllysine-residue succinyltransferase] S-succinyldihydrolipoyllysine <=> Succinyl-CoA + Enzyme N6-(dihydrolipoyl)lysine. Reaction R02570. No gene is listed for this step.
6) Enzyme N6-(dihydrolipoyl)lysine <=> Enzyme N6-(lipoyl)lysine. Reaction R07618 (FACI_IFERC01G0869, FACI_IFERC01G1839), as in step 4 of reaction sequence 2.
Alternative to steps 4-5: 2-Oxoglutarate <=> Succinyl-CoA. 2 Reduced ferredoxin + Succinyl-CoA + CO2 + 2 H+ <=> 2 Oxidized ferredoxin + 2-Oxoglutarate + CoA (R01197, EC 1.2.7.11, 1.2.7.3). Catalysed by 2-oxoglutarate/2-oxoacid ferredoxin oxidoreductase subunit alpha: FACI_IFERC01G1588, FACI_IFERC01G1738; 2-oxoglutarate/2-oxoacid ferredoxin oxidoreductase subunit beta: FACI_IFERC01G1589, FACI_IFERC01G1739.
7) Succinyl-CoA <=> Succinate. ATP + Succinate + CoA <=> ADP + Orthophosphate + Succinyl-CoA (R00405, EC 6.2.1.5). Catalysed by succinyl-CoA synthetase alpha subunit: FACI_IFERC01G1736; succinyl-CoA synthetase beta subunit: FACI_IFERC01G1735.
8) Succinate <=> Fumarate. Quinone + Succinate <=> Hydroquinone + Fumarate (R02164, EC 1.3.5.1). Catalysed by succinate dehydrogenase flavoprotein subunit: FACI_IFERC01G1743; succinate dehydrogenase iron-sulfur subunit: FACI_IFERC01G1742; succinate dehydrogenase cytochrome b subunit: FACI_IFERC01G1741; succinate dehydrogenase subunit D: FACI_IFERC01G1740.
9) Fumarate <=> (S)-Malate. Reaction R01082. No gene is listed for this step.
10) (S)-Malate <=> Oxaloacetate. (S)-Malate + NAD+ <=> Oxaloacetate + NADH + H+ (R00342, EC 1.1.1.37). Catalysed by malate dehydrogenase: FACI_IFERC01G1744.

Further reactions
Oxaloacetate => Phosphoenolpyruvate. GTP + Oxaloacetate <=> GDP + Phosphoenolpyruvate + CO2 (R00431, EC 4.1.1.32). Catalysed by phosphoenolpyruvate carboxykinase (GTP): FACI_IFERC01G0126.
Oxaloacetate => Phosphoenolpyruvate. ITP + Oxaloacetate <=> IDP + Phosphoenolpyruvate + CO2 (R00726, EC 4.1.1.32). Catalysed by phosphoenolpyruvate carboxykinase (GTP): FACI_IFERC01G0126.

This pathway is Citrate cycle (TCA cycle) - Ferroplasma acidarmanus.
KEGG pathway fac00020
Class: Metabolism > Carbohydrate metabolism

The citrate cycle (TCA cycle, Krebs cycle) is an important aerobic pathway for the final steps of the oxidation of carbohydrates and fatty acids. The cycle starts with acetyl-CoA, the activated form of acetate, derived from glycolysis and pyruvate oxidation for carbohydrates and from beta oxidation of fatty acids. The two-carbon acetyl group in acetyl-CoA is transferred to the four-carbon compound of oxaloacetate to form the six-carbon compound of citrate. In a series of reactions two carbons in citrate are oxidized to CO2 and the reaction pathway supplies NADH for use in the oxidative phosphorylation and other metabolic processes. The pathway also supplies important precursor metabolites including 2-oxoglutarate. At the end of the cycle the remaining four-carbon part is transformed back to oxaloacetate. According to the genome sequence data, many organisms seem to lack genes for the full cycle, but contain genes for specific segments.

Modules complete in this genome
Citrate cycle, first carbon oxidation, oxaloacetate => 2-oxoglutarate (M00010)
Gluconeogenesis, oxaloacetate => fructose-6P (M00003)
Pyruvate oxidation, pyruvate => acetyl-CoA (M00307)
